A KEGG organism pathway
Organism: Rhodoferax lithotrophicus (Prokaryotes > Bacteria > Betaproteobacteria > Rhodoferax)
Projected from a reference pathway through KEGG orthologs, so not all of it need apply to this organism.
Only part of this genome's gene assignments is listed here.

## Reactions
* N-Succinyl-2-L-amino-6-oxoheptanedioate <=> N-Succinyl-LL-2,6-diaminoheptanedioate. N-Succinyl-LL-2,6-diaminoheptanedioate + 2-Oxoglutarate <=> N-Succinyl-2-L-amino-6-oxoheptanedioate + L-Glutamate (R04475, EC 2.6.1.17). Catalysed by N-succinyldiaminopimelate aminotransferase: MIZ03_2265.
* meso-2,6-Diaminoheptanedioate => UDP-N-acetylmuramoyl-L-alanyl-gamma-D-glutamyl-meso-2,6-diaminopimelate. ATP + UDP-N-acetylmuramoyl-L-alanyl-D-glutamate + meso-2,6-Diaminoheptanedioate <=> ADP + Orthophosphate + UDP-N-acetylmuramoyl-L-alanyl-gamma-D-glutamyl-meso-2,6-diaminopimelate (R02788, EC 6.3.2.13). Catalysed by UDP-N-acetylmuramoyl-L-alanyl-D-glutamate--2,6-diaminopimelate ligase: MIZ03_4164.

The pathway described above: Lysine biosynthesis - Rhodoferax lithotrophicus
KEGG pathway rlh00300
Class: Metabolism > Amino acid metabolism

## Modules complete in this genome
* Lysine biosynthesis, succinyl-DAP pathway, aspartate => lysine (M00016)
